External stimuli response > pathogen > defense mechanisms > WRKY33-dependent plant immunity
Oropetium thomaeum, MapMan bin assignment (PLAZA 5.0)

Identifier: 26.9.3.3
Parent bin: External stimuli response > pathogen > defense mechanisms
Child terms with annotated genes: External stimuli response > pathogen > defense mechanisms > WRKY33-dependent plant immunity > transcription factor (WRKY33) (1); External stimuli response > pathogen > defense mechanisms > WRKY33-dependent plant immunity > WRKY33-activating protein (SIB) (2)

External stimuli response > pathogen > defense mechanisms > WRKY33-dependent plant immunity > transcription factor (WRKY33) (1):
Ot_Chr3_g18740

External stimuli response > pathogen > defense mechanisms > WRKY33-dependent plant immunity > WRKY33-activating protein (SIB) (2):
Ot_Chr4_g01151, Ot_Chr5_g03399
